A KEGG organism pathway
Organism: Aurantimicrobium minutum (Prokaryotes > Bacteria > Actinomycetota > Aurantimicrobium)
Projected from a reference pathway through KEGG orthologs, so not all of it need apply to this organism.
Only part of this genome's gene assignments is listed here.

## Genes
- AUMI_10880: 3'-5' exonuclease [K01142; EC 3.1.11.2]
- AUMI_114370: exodeoxyribonuclease [K01142; EC 3.1.11.2]
- AUMI_18780: 3-methyladenine-DNA glycosylase [K01246; EC 3.2.2.20]
- AUMI_17840: ATP-dependent DNA ligase [K01972; EC 6.5.1.2]
- AUMI_15600: DNA polymerase I [K02335; EC 2.7.7.7]
- AUMI_18370: adenine DNA glycosylase [K03575; EC 3.2.2.31]
- AUMI_11560: uracil-DNA glycosylase [K03648; EC 3.2.2.27]
- AUMI_17560: formamidopyrimidine-DNA glycosylase [K05522; EC 3.2.2.-, 4.2.99.18]
- AUMI_12300: formamidopyrimidine-DNA glycosylase [K10563; EC 3.2.2.23, 4.2.99.18]

This pathway is Base excision repair - Aurantimicrobium minutum.
KEGG pathway amin03410
Class: Genetic Information Processing > Replication and repair
